Organism: Brassica napus
Source: MapMan bin assignment (PLAZA 5.0)

Component (2):
A05p05300, C04p06210

Component (2):
A03p12830, C03p14990

MapMan bin: Cell cycle organisation > mitosis and meiosis > meiotic recombination > DNA strand exchange > RAD51c-XRCC3 accessory DSB repair heterodimer
Identifier: 13.3.5.4.3
Parent bin: Cell cycle organisation > mitosis and meiosis > meiotic recombination > DNA strand exchange
Child terms with annotated genes: Cell cycle organisation > mitosis and meiosis > meiotic recombination > DNA strand exchange > RAD51c-XRCC3 accessory DSB repair heterodimer > component RAD51C (2); Cell cycle organisation > mitosis and meiosis > meiotic recombination > DNA strand exchange > RAD51c-XRCC3 accessory DSB repair heterodimer > component XRCC3 (2)
